CDP-diacylglycerol biosynthesis in Pandoraea oxalativorans

Class: Phospholipid metabolism. Proteins placed by automatic annotation (unreviewed entries).

Sub-pathway: CDP-diacylglycerol from sn-glycerol 3-phosphate
Step 3 of 3: phosphatidate cytidylyltransferase (EC 2.7.7.41). Genes: MB84_15450 (A0A0E3U7N6)
  a 1,2-diacyl-sn-glycero-3-phosphate + CTP + H(+) = a CDP-1,2-diacyl-sn-glycerol + diphosphate [RHEA:16229]
